Carbohydrate-active enzymes of one genome, by CAZy family (locus or protein name [GenBank protein]).
Glycoside Hydrolases (GH) in 37 proteins; GlycosylTransferases (GT) in 51 proteins; Carbohydrate Esterases (CE) in 5 proteins; Carbohydrate-Binding Modules (CBM) in 4 proteins

GH2
  HB779_10225 [QND52244.1]
  HB779_00575 [QND50674.1]
GH3
  HB779_15690 (NagZ) [QND53178.1]
  HB779_00625 [QND50521.1]
GH4
  HB779_20685 [QND54343.1]
  HB779_20710 [QND54348.1]
GH5
  HB779_11610 [QND52476.1]
GH20
  HB779_24480 [QND55020.1]
GH23
  HB779_11510 [QND52458.1]
  HB779_25310 [QND55173.1]
  HB779_06800 [QND51638.1]
  HB779_09390 [QND52096.1]
  HB779_20855 [QND54690.1]
  HB779_18510 [QND53658.1]
  HB779_19250 [QND53790.1]
GH25
  HB779_18565 [QND53668.1]
  HB779_09925 [QND52192.1]
  HB779_23165 [QND54800.1]
GH35+CBM13+CBM13
  HB779_06790 [QND51636.1]
GH92
  HB779_06570 (fragment) [QND51599.1]
  HB779_06560 [QND54096.1]
  HB779_06565 (fragment) [QND51598.1]
GH92+CBMnc
  HB779_04640 [QND51264.1]
  HB779_04645 [QND51265.1]
GH102
  HB779_04355 [QND54057.1]
GH103
  HB779_03580 [QND51074.1]
  HB779_07725 [QND54117.1]
  HB779_20300 [QND53972.1]
  HB779_18570 [QND53669.1]
GH108
  HB779_17225 [QND53433.1]
GH144
  HB779_16580 [QND53321.1]
GH148
  HB779_02195 [QND50831.1]
GHnc
  HB779_01395 [QND50654.1]
  HB779_14865 [QND53040.1]
  HB779_14030 [QND52898.1]
GT1
  HB779_01195 [QND50618.1]
GT2
  HB779_02200 [QND50832.1]
  HB779_24930 [QND55102.1]
  HB779_10400 [QND52276.1]
  HB779_12795 (fragment) [QND52686.1]
  HB779_08195 [QND51885.1]
  HB779_12905 [QND52707.1]
  HB779_09110 [QND54135.1]
  HB779_08025 [QND51855.1]
  HB779_18635 [QND53679.1]
  HB779_22295 [QND54628.1]
  HB779_12790 (fragment) [QND52685.1]
  HB779_03350 [QND51032.1]
GT2+GT4
  HB779_22330 [QND54633.1]
GT2+GTnc
  HB779_05860 [QND51475.1]
GT4
  HB779_01050 [QND50598.1]
  HB779_02170 (fragment) [QND54025.1]
  HB779_12800 [QND52687.1]
  HB779_22270 [QND54627.1]
  HB779_01190 [QND50617.1]
  HB779_22320 [QND54632.1]
  HB779_02165 [QND50826.1]
  HB779_19135 [QND53769.1]
  HB779_00980 [QND50586.1]
  HB779_21655 [QND54519.1]
  HB779_01155 [QND50686.1]
  HB779_12595 [QND52650.1]
  HB779_16980 [QND53390.1]
  HB779_22285 [QND54709.1]
GT4+GT4
  HB779_01030 [QND50594.1]
GT19
  HB779_13360 (LpxB) [QND52781.1]
GT25
  HB779_12730 [QND52675.1]
  HB779_19130 [QND53768.1]
GT28
  HB779_18455 (MurG) [QND53649.1]
GT30
  HB779_08895 [QND52012.1]
GT32
  HB779_10480 [QND52290.1]
GT51
  HB779_06230 [QND51542.1]
  HB779_15330 [QND53121.1]
  HB779_11080 [QND54167.1]
  HB779_09015 (PbpC) [QND52034.1]
  HB779_02940 (MtgA) [QND54035.1]
GT84+GH189+GH94
  HB779_06450 [QND51578.1]
GT107+GT107
  HB779_00985 [QND50587.1]
GT119
  HB779_18460 (FtsW) [QND53650.1]
GT121
  HB779_10170 [QND52234.1]
  HB779_16010 [QND54255.1]
GTnc
  HB779_12770 [QND52681.1]
  HB779_12750 [QND52677.1]
  HB779_14355 [QND52948.1]
CE4
  HB779_00495 (PuuE) [QND50501.1]
  HB779_10330 (PuuE) [QND52263.1]
CE9
  HB779_00940 (fragment) [QND50578.1]
  HB779_18710 (NagA) [QND53694.1]
CE11
  HB779_18420 [QND53642.1]
CBM50
  HB779_04430 (LysM) [QND51228.1]

Together, these records describe Phyllobacterium sp. 628.